EMBL GEMs Labrenzia alba CECT 5095: Nitrogen metabolism
Organism: Labrenzia alba CECT 5095
10 reactions and 18 genes.
The model file names no subsystems; reactions are grouped by the subsystem or pathway that their identifiers have in BiGG, VMH, KEGG or MetaCyc, so a group may be only a fragment of its pathway.

reaction | equation | compartment | EC | gene rule | PMID
ALLTN: Allantoinase | Allantoin + H2O => Allantoate + H+ | cytosol | 3.5.2.5 | WP_055114112.1 | -
CBMKr: Carbamate kinase | ATP + CO2 + Ammonium <=> ADP + Carbamoyl phosphate + 2 H+ | cytosol | 2.7.2.2 | WP_055391632.1 | -
GLYCL_2: GLYCL 2 | CO2 + 5,10-Methylenetetrahydrofolate + NADH + Ammonium => Glycine + NAD+ + 5,6,7,8-Tetrahydrofolate | cytosol | 2.1.2.10 | WP_055112448.1 or WP_055113038.1 or WP_055114857.1 | -
H2CO3D: Carboxylic acid dissociation | CO2 + H2O <=> Carbonic acid | cytosol | - | WP_055114593.1 or WP_082442546.1 | -
NO3R1bpp: Nitrate reductase (Ubiquinol-8) | Ubiquinol-8 [cytosol] + Nitrate [periplasm] => Ubiquinone-8 [cytosol] + H2O [periplasm] + Nitrite [periplasm] | several | - | (WP_055116060.1 and ACO6TI_RS23415 [WP_055116064_1] and ACO6TI_RS23420 [WP_055116066_1]) or (WP_055116060.1 and napG [WP_055116062_1] and ACO6TI_RS23415 [WP_055116064_1] and WP_055116848.1 and WP_055391782.1) | -
NO3R2bpp: Nitrate reductase (Menaquinol-8) (periplasm) | Menaquinol 8 [cytosol] + Nitrate [periplasm] => Menaquinone 8 [cytosol] + H2O [periplasm] + Nitrite [periplasm] | several | 1.7.99.4 | (WP_055116060.1 and ACO6TI_RS23415 [WP_055116064_1] and ACO6TI_RS23420 [WP_055116066_1]) or (WP_055116060.1 and ACO6TI_RS23415 [WP_055116064_1] and WP_055391782.1) | -
NODOx: Nitric oxide dioxygenase | NADH + 2 Nitric oxide + 2 O2 => H+ + NAD+ + 2 Nitrate | cytosol | 1.14.12.17 | WP_055116306.1 | -
NAR_syn: Ferredoxin-nitrate reductase | 2 H+ + Nitrate + 2 Reduced ferredoxin => H2O + Nitrite + 2 Oxidized ferredoxin | cytosol | 1.7.7.2 | WP_082442991.1 | -
NORZpp: Nitric Oxide reductase (cytochrome b) periplasmic | Menaquinol 8 [cytosol] + 2 Nitric oxide [periplasm] => Menaquinone 8 [cytosol] + H2O [periplasm] + Nitrous oxide [periplasm] | several | - | ACO6TI_RS06915 [WP_055391779_1] | -
UGLYCH: Ureidoglycolate hydrolase | 2 H+ + H2O + (-)-Ureidoglycolate => CO2 + Glyoxylate + 2 Ammonium | cytosol | 3.5.3.19 | WP_055114110.1 or WP_055119028.1 | -